Citric Acid Cycle in Pseudomonas knackmussii B13
Subsystem of KBase model GCF_000689415.1, a genome-scale metabolic model of Pseudomonas knackmussii B13. It holds 3 reactions and 7 genes.
The model file names no subsystems; reactions are grouped by the subsystem or pathway that their identifiers have in BiGG, VMH, KEGG or MetaCyc, so a group may be only a fragment of its pathway.

1. fumarate reductase (rxn08528_c0), EC 1.3.99.1
   Fumarate + 2-Demethylmenaquinol 8 ⇌ Succinate + 2-Demethylmenaquinone 8  (cytosol)
   Genes: PKB_RS10045 or (PKB_RS10035 and PKB_RS10040) or (PKB_RS10045 and PKB_RS10050 and PKB_RS21520)

2. fumarate reductase (rxn08527_c0), EC 1.3.99.1
   Fumarate + Menaquinol 8 ⇌ Succinate + Menaquinone 8  (cytosol)
   Genes: PKB_RS10045 or (PKB_RS10035 and PKB_RS10040) or (PKB_RS10045 and PKB_RS10050 and PKB_RS21520)

3. Malate dehydrogenase (menaquinone 8 as acceptor) (rxn08901_c0), EC 1.1.99.16
   L-Malate + Menaquinone 8 → Oxaloacetate + Menaquinol 8  (cytosol)
   Genes: PKB_RS23015 and PKB_RS10745

Genes: PKB_RS10045, PKB_RS10035, PKB_RS10040, PKB_RS10050, PKB_RS21520, PKB_RS23015, PKB_RS10745